Proteoglycan biosynthesis
Danio rerio pathway, WikiPathways WP4784
This pathway was inferred from Homo sapiens pathway WP4784.gpml (WP4784_r137911) with a 94.0% conversion rate.
Classified as: multiple epiphyseal dysplasia 7; trichorhinophalangeal syndrome type I; diastrophic dysplasia; classic metabolic pathway; atelosteogenesis; brachyolmia; achondrogenesis type IB; Desbuquois dysplasia; multiple epiphyseal dysplasia 4; hereditary multiple exostoses

Proteoglycan (PG) synthesis is a complex mechanism that can be divided in four main steps. Core protein synthesis occurs in the rough endoplasmic reticulum (RER). Once PG core protein has been synthesized, it moves from the RER to the Golgi apparatus where the first sugar of glycosaminoalycan (GAG) chain is added on Ser residues. GAG synthesis continues by glycosyltransferases that transfer sugar moieties from UDP-sugars to GAG chains. UDP-sugars are synthesized in the cytoplasm and are translocated in the Golgi apparatus by an antiporter with UMP. Then UDP, the by-product of glycosyltransferase reactions, is hydrolyzed to UMP and phosphate by calcium activated nucleotidase 1 (CANT1). Chondroitin, dermatan and heparan sulfate synthesis starts on a Ser residue of the PG core protein with the formation of a tetrasaccharide linkage region composed of a xylose (Xyl), two galactoses (Gal) and a glucuronic acid (GlcUA). After tetrasaccharide synthesis, GAG chain elongation continues through the binding of specific saccharides defining chondroitin sulfate, dermatan sulfate and heparan sulfate. Specific enzymes are involved in this process and mutations in their gene cause different types of skeletal dysplasia (indicated in red boxes). The third step is GAG sulfation.  Sulfate enters in cells through the SLC26A2 transporter and it is activated to 30-phosphoadenosine 50-phosphosulfate (PAPS) by PAPS synthase (PAPSS) in the cytosol. Through a PAPS transporter (PAPST), PAPS moves to Golgi apparatus where it is used as sulfate donor by sulfotransferases to sulfate GAGs. This reaction also produces phosphoadenosine phosphate (PAP), that is hydrolyzed into AMP and phosphate by a Golgi resident phosphoadenosine phosphate phosphatase (gPAPP). Once synthesized, PGs are secreted in extracellular space.

Sulfation of GAGs is an important step in PG synthesis determining PG properties. Inorganic sulfate enters in cells through a sulfate/chloride antiporter named SLC26A2, but a small amount of sulfate could be derived from sulfur-containing amino acid metabolism. To be used by Golgi sulfotransferases, sulfate is activated to 30-phosphoadenosine 50-phosphosulfate (PAPS), the universal sulfate donor, by PAPS synthase (PAPSS2). The by-product of sulfotransferase reactions, phosphoadenosine phosphate (PAP), is hydrolyzed by a Golgi resident phosphoadenosine phosphate phosphatase (gPAPP) in order to prevent feedback inhibition of these reactions.

Linked with a dotted arrow to the GeneProduct nodes are skeletal dysplasias caused by mutation in the respective gene.

For further details, see Paganini et al.

How the pathway is wired:
- cant1a [golgi apparatus] leads to OMIM:617719 Epiphyseal dysplasia, multiple, 7; OMIM:251450 Desbuquois dysplasia 1 (dashed line)
- UDP [golgi apparatus] is converted to PO4(.2-) [golgi apparatus] (catalysed by cant1a [golgi apparatus])
- UDP [golgi apparatus] is converted to UMP [golgi apparatus] (catalysed by cant1a [golgi apparatus])
- Proteoglycan core synthesized in rough endoplasmic reticulum [endoplasmic reticulum] leads to PG core protein
- PG core protein + UDP xylose [golgi apparatus] -- Xylose [golgi apparatus] + UDP [golgi apparatus] (catalysed by (xylt1, xylt2); PMID 26582078, 25126564)
- Xylose [golgi apparatus] + UDP galactose [golgi apparatus] -- Galactose [golgi apparatus] + UDP [golgi apparatus] (catalysed by b4galt7 [golgi apparatus]; PMID 26582078, 25126564)
- Galactose [golgi apparatus] + UDP galactose [golgi apparatus] -- Galactose [golgi apparatus] + UDP [golgi apparatus] (catalysed by b3galt6 [golgi apparatus]; PMID 26582078, 25126564)
- Galactose [golgi apparatus] + Uridine diphosphate glucuronic acid [golgi apparatus] -- D-glucuronic acid [golgi apparatus] + UDP [golgi apparatus] (catalysed by b3gat3 [golgi apparatus]; PMID 26582078, 25126564)
- D-glucuronic acid [golgi apparatus] leads to GlcUA-Gal-Gal-Xyl-protein
- GlcUA-Gal-Gal-Xyl-protein -- N-Acetylgalactosamine [golgi apparatus] (catalysed by csgalnact1b [golgi apparatus]; PMID 17253960, 18316376, 12716890, 11514575, 11788602, 12446672)
- N-Acetylgalactosamine [golgi apparatus] -- D-glucuronic acid [golgi apparatus] (catalysed by chsy1 [golgi apparatus])
- D-glucuronic acid [golgi apparatus] -- N-Acetylgalactosamine [golgi apparatus] (catalysed by chsy1 [golgi apparatus])
- N-Acetylgalactosamine [golgi apparatus] leads to Glycosylated proteoglycan [golgi apparatus]
- Glycosylated proteoglycan [golgi apparatus] leads to Sulfation of proteoglycan [golgi apparatus]
- Sulfation of proteoglycan [golgi apparatus] leads to Newly synthesized proteoglycan [golgi apparatus]
- Newly synthesized proteoglycan [golgi apparatus] leads to Newly synthesized proteoglycan (PMID 26308067, 26327396)
- N-Acetylgalactosamine [golgi apparatus] -- L-Iduronic acid [golgi apparatus] (catalysed by chsy1 [golgi apparatus])
- L-Iduronic acid [golgi apparatus] -- N-Acetylgalactosamine [golgi apparatus] (catalysed by chsy1 [golgi apparatus])
- GlcUA-Gal-Gal-Xyl-protein -- N-acetylglucosamines [golgi apparatus] (catalysed by extl3 [golgi apparatus]; PMID 25126564)
- N-acetylglucosamines [golgi apparatus] -- D-glucuronic acid [golgi apparatus] (catalysed by (ext2, ext1a); PMID 25126564)
- D-glucuronic acid [golgi apparatus] -- N-acetylglucosamines [golgi apparatus] (catalysed by (ext2, ext1a); PMID 25126564)
- N-acetylglucosamines [golgi apparatus] leads to Glycosylated proteoglycan [golgi apparatus]
- csgalnact1b [golgi apparatus] leads to OMIM:616615 CSGALNACT1 deficiency (joint dislocations and mild skeletal dysplasia) [golgi apparatus] (dashed line)
- chsy1 [golgi apparatus] leads to OMIM:605282 Temtamy preaxial brachydactyly syndrome [golgi apparatus] (dashed line)
- b4galt7 [golgi apparatus] leads to OMIM:130070 Ehlers-Danlos syndrome, spondylodysplastic type, 1 [golgi apparatus] (dashed line)
- b3gat3 [golgi apparatus] leads to OMIM:245600 Multiple joint dislocations, short stature, and craniofacial dysmorphism with or without congenital heart defects [golgi apparatus] (dashed line)
- b3galt6 [golgi apparatus] leads to OMIM:271640 Spondyloepimetaphyseal dysplasia with joint laxity, type 1, with or without fractures [golgi apparatus] (dashed line)
- xylt1 [golgi apparatus] leads to OMIM:615777 Desbuquois dysplasia 2 [golgi apparatus] (dashed line)
- xylt2 [golgi apparatus] leads to OMIM:605822 Spondyloocular syndrome [golgi apparatus] (dashed line)
- (ext2, ext1a) leads to OMIM:150230 Trichorhinophalangeal syndrome, type II; OMIM:133700 Exostoses, multiple, type I (dashed line)
- extl3 [golgi apparatus] leads to OMIM:617425 Immunoskeletal dysplasia with neurodevelopmental abnormalities [golgi apparatus] (dashed line)
- Sulfur-containing amino acid metabolism leads to Sulfate ion (SO42-)
- Sulfate ion (SO42-) is converted to PAPS (catalysed by papss2a)
- PAPS -- PAPS [golgi apparatus] (catalysed by slc35b3, slc35b2; PMID 12716889, 16492677)
- PAPS [golgi apparatus] is converted to Phosphoadenosine phosphate [golgi apparatus] (catalysed by chst14 [golgi apparatus], chst3a [golgi apparatus])
- Phosphoadenosine phosphate [golgi apparatus] is converted to ADENOSINE MONOPHOSPHATE [golgi apparatus] (catalysed by IMPAD1 [golgi apparatus]; PMID 18695242)
- papss2a leads to OMIM:612847 Brachyolmia type 4 with mild epiphyseal and metaphyseal changes (dashed line)
- Sulfate ion (SO42-) -- Sulfate ion (SO42-) (catalysed by slc26a2; PMID 1978318)
- slc26a2 leads to OMIM:600972 Achondrogenesis, type IB; OMIM:256050 Atelosteogenesis, type II; OMIM:222600 Diastrophic dysplasia; OMIM:226900 Epiphyseal dysplasia, multiple, 4 (dashed line)
- Chloride -- Chloride (catalysed by slc26a2; PMID 1978318)
- IMPAD1 [golgi apparatus] leads to OMIM:614078 Chondrodysplasia with joint dislocations, gPAPP Type [golgi apparatus] (dashed line)
- chst14 [golgi apparatus] leads to OMIM:601776 Ehlers-Danlos syndrome, musculocontractural type, 1 [golgi apparatus] (dashed line)
- chst3a [golgi apparatus] leads to OMIM:143095 Spondyloepiphyseal dysplasia with congenital joint dislocations [golgi apparatus] (dashed line)

Members (17): csgalnact1b, slc35b2, b3galt6, b4galt7, chsy1, papss2a, ext2, xylt1, chst3a, slc26a2, xylt2, extl3, b3gat3, chst14, slc35b3, ext1a, cant1a

Compounds: UDP xylose (CHEBI:16082), PAPS (CHEBI:17980), Sulfate ion (SO42-) (CHEBI:16189), Uridine diphosphate glucuronic acid (CHEBI:17200), Xylose (CHEBI:18222), PO4(.2-) (CHEBI:29932), Galactose (CHEBI:28260), UDP (CHEBI:17659), Chloride (CHEBI:17996), UMP (CHEBI:16695), Phosphoadenosine phosphate (CHEBI:17985), ADENOSINE MONOPHOSPHATE (CHEBI:16027), D-glucuronic acid (CHEBI:4178), N-Acetylgalactosamine (CHEBI:28800), UDP galactose (CHEBI:18307), N-acetylglucosamines (CHEBI:59640), L-Iduronic acid (CHEBI:24769)

Diagram labels: Golgi apparatus; Cytoplasm; Extracellular space
References:
- Prydz K (2015) Determinants of Glycosaminoglycan (GAG)Structure. Biomolecules. PMID 26308067
- Frederick JP et al. (2008) A role for a lithium-inhibited Golgi nucleotidase in skeletal development and sulfation. Proc Natl Acad Sci U S A. PMID 18695242
- Izumikawa T et al. (2007) Involvement of chondroitin sulfate synthase-3 (chondroitin synthase-2) in chondroitin polymerization through its interaction with chondroitin synthase-1 or chondroitin-polymerizing factor. Biochem J. PMID 17253960
- Uyama T et al. (2002) Molecular cloning and expression of human chondroitin N-acetylgalactosaminyltransferase: the key enzyme for chain initiation and elongation of chondroitin/dermatan sulfate on the protein linkage region tetrasaccharide shared by heparin/heparan sulfate. J Biol Chem. PMID 11788602
- Kamiyama S et al. (2003) Molecular cloning and identification of 3'-phosphoadenosine 5'-phosphosulfate transporter. J Biol Chem. PMID 12716889
- Hästbacka J et al. (1990) Diastrophic dysplasia gene maps to the distal long arm of chromosome 5. Proc Natl Acad Sci U S A. PMID 1978318
- Paganini C et al. (2019) Bone and connective tissue disorders caused by defects in glycosaminoglycan biosynthesis: a panoramic view. FEBS J. PMID 31286677
- Mihov D et al. (2015) Glycosaminoglycans: Sorting determinants in intracellular protein traffic. Int J Biochem Cell Biol. PMID 26327396
- Mizumoto S et al. (2014) Human genetic disorders and knockout mice deficient in glycosaminoglycan. Biomed Res Int. PMID 25126564
- Kamiyama S et al. (2006) Molecular cloning and characterization of a novel 3'-phosphoadenosine 5'-phosphosulfate transporter, PAPST2. J Biol Chem. PMID 16492677
- Kitagawa H et al. (2001) Molecular cloning and expression of a human chondroitin synthase. J Biol Chem. PMID 11514575
- Mizumoto S et al. (2015) Mutations in Biosynthetic Enzymes for the Protein Linker Region of Chondroitin/Dermatan/Heparan Sulfate Cause Skeletal and Skin Dysplasias. Biomed Res Int. PMID 26582078
- Vynios DH (2014) Metabolism of cartilage proteoglycans inhealth and disease. Biomed Res Int. PMID 25105124
- Kitagawa H et al. (2003) Molecular cloning of a chondroitin polymerizing factor that cooperates with chondroitin synthase for chondroitin polymerization. J Biol Chem. PMID 12716890
- Izumikawa T et al. (2008) Identification of chondroitin sulfate glucuronyltransferase as chondroitin synthase-3 involved in chondroitin polymerization: chondroitin polymerization is achieved by multiple enzyme complexes consisting of chondroitin synthase family members. J Biol Chem. PMID 18316376
- Sato T et al. (2003) Differential roles of two N-acetylgalactosaminyltransferases, CSGalNAcT-1, and a novel enzyme, CSGalNAcT-2. Initiation and elongation in synthesis of chondroitin sulfate. J Biol Chem. PMID 12446672